Tryptophan metabolism - Methanogenium sp. S4BF
KEGG pathway mesb00380
Organism: Methanogenium sp. S4BF (Prokaryotes > Archaea > Methanobacteriota > Methanogenium)
Projected from a reference pathway through KEGG orthologs, so not all of it need apply to this organism.
Class: Metabolism > Amino acid metabolism

[Reactions]
- L-Formylkynurenine => L-Kynurenine. L-Formylkynurenine + H2O <=> Formate + L-Kynurenine (R01959, EC 3.5.1.9). Catalysed by arylformamidase: L1S32_11020.
- Formylanthranilate => Anthranilate. Formylanthranilate + H2O <=> Formate + Anthranilate (R00988, EC 3.5.1.9). Catalysed by arylformamidase: L1S32_11020.
- 2-Oxoadipate => Glutaryl-CoA. 2-Oxoadipate + CoA + NAD+ <=> Glutaryl-CoA + CO2 + NADH + H+ (R01933, EC 1.2.1.-). Catalysed by dihydrolipoyl dehydrogenase: L1S32_08130.
- Acetoacetyl-CoA => Acetyl-CoA. 2 Acetyl-CoA <=> CoA + Acetoacetyl-CoA (R00238, EC 2.3.1.9). Catalysed by acetyl-CoA C-acetyltransferase: L1S32_11465.
- 5-Hydroxy-N-formylkynurenine => 5-Hydroxykynurenine. 5-Hydroxy-N-formylkynurenine + H2O <=> 5-Hydroxykynurenine + Formate (R04911, EC 3.5.1.9). Catalysed by arylformamidase: L1S32_11020.
